# Virion - Hepatitis viruses - Phaseolus vulgaris (common bean)
KEGG pathway pvu03272
Organism: Phaseolus vulgaris (common bean) (Eukaryotes > Plants > Eudicots > Pea family)
Derived from the reference map by orthology, which does not show that the pathway is active here.
Class: Genetic Information Processing > Information processing in viruses

Genes
- 137823151: uncharacterized protein [K01278; EC 3.4.14.5]
- 137829975: vacuolar-sorting protein BRO1 [K12200]
- 137835875: ESCRT-related protein CHMP1B [K12197]
- 137812807: vacuolar protein sorting-associated protein 32 homolog 2 [K12194]
- 137836548: vacuolar protein sorting-associated protein 32 homolog 2-like [K12194]
- 137838151: vacuolar protein sorting-associated protein 32 homolog 2-like [K12194]
- 137814850: uncharacterized protein [K15053]
- 137835640: protein SUPPRESSOR OF K(+) TRANSPORT GROWTH DEFECT 1 isoform X1 [K12196]
- 137838591: protein SUPPRESSOR OF K(+) TRANSPORT GROWTH DEFECT 1-like [K12196]
- 137832530: protein ELC-like [K12183]
